Organism: Caminicella sporogenes DSM 14501. Proteins placed by automatic annotation (unreviewed entries).

Member: ethanolamine ammonia-lyase (EC 4.3.1.7). Genes: eutB (SAMN02745883_01914, A0A1M6S004), eutC (SAMN02745883_01915, A0A1M6S082)
  ethanolamine = acetaldehyde + NH4(+) [RHEA:15313]

Pathway: ethanolamine degradation (amine and polyamine degradation) in Caminicella sporogenes DSM 14501.
